# Monobactam biosynthesis - Paraglaciecola hydrolytica S66
KEGG pathway phyd00261
Organism: Paraglaciecola hydrolytica S66
The steps and any description are KEGG's general ones. This genome's genes are matched to them by orthology.
Only part of this genome's gene assignments is listed here.
Class: Metabolism > Biosynthesis of other secondary metabolites

Reactions
- L-Aspartate => 4-Phospho-L-aspartate. ATP + L-Aspartate <=> ADP + 4-Phospho-L-aspartate (R00480, EC 2.7.2.4). Catalysed by bifunctional aspartokinase / homoserine dehydrogenase 1: thrA (AX660_05840).
- Sulfate => Adenylyl sulfate. ATP + Sulfate <=> Diphosphate + Adenylyl sulfate (R00529, EC 2.7.7.4). Catalysed by sulfate adenylyltransferase subunit 2: AX660_08090.
